nucleotide metabolism > phosphotransfer and pyrophosphatases > misc;amino acid metabolism > synthesis > glutamate family > arginine
Chlamydomonas reinhardtii, MapMan bin assignment (MapMan 3, JGI v5.5)

Parent bin: nucleotide metabolism > phosphotransfer and pyrophosphatases > misc;amino acid metabolism > synthesis > glutamate family
Child terms with annotated genes: nucleotide metabolism > phosphotransfer and pyrophosphatases > misc;amino acid metabolism > synthesis > glutamate family > arginine > acetylglutamate kinase (2)

nucleotide metabolism > phosphotransfer and pyrophosphatases > misc;amino acid metabolism > synthesis > glutamate family > arginine > acetylglutamate kinase (2):
CHLRE_01g015000v5, CHLRE_13g579800v5
